# Lipoic acid metabolism - Mucilaginibacter robiniae
KEGG pathway mrob00785
Organism: Mucilaginibacter robiniae (Prokaryotes > Bacteria > Bacteroidota > Mucilaginibacter)
The steps and any description are KEGG's general ones. This genome's genes are matched to them by orthology.
Class: Metabolism > Metabolism of cofactors and vitamins

[Pyruvate oxidation, pyruvate => acetyl-CoA (module M00307, complete in this genome)]
(1) Pyruvate + Thiamin diphosphate => 2-(alpha-Hydroxyethyl)thiamine diphosphate. Pyruvate + Thiamin diphosphate <=> 2-(alpha-Hydroxyethyl)thiamine diphosphate + CO2 (R00014, EC 1.2.4.1). Catalysed by pyruvate dehydrogenase E1 component subunit alpha: pdhA (HH214_05375); pyruvate dehydrogenase E1 component subunit beta: HH214_08470.
(2) 2-(alpha-Hydroxyethyl)thiamine diphosphate + Enzyme N6-(lipoyl)lysine <=> [Dihydrolipoyllysine-residue acetyltransferase] S-acetyldihydrolipoyllysine + Thiamin diphosphate (R03270, EC 1.2.4.1). Catalysed by pyruvate dehydrogenase E1 component subunit alpha: pdhA; pyruvate dehydrogenase E1 component subunit beta: HH214_08470.
(3) [Dihydrolipoyllysine-residue acetyltransferase] S-acetyldihydrolipoyllysine => Acetyl-CoA + Enzyme N6-(dihydrolipoyl)lysine. Acetyl-CoA + Enzyme N6-(dihydrolipoyl)lysine <=> CoA + [Dihydrolipoyllysine-residue acetyltransferase] S-acetyldihydrolipoyllysine (R02569, EC 2.3.1.12). Catalysed by pyruvate dehydrogenase E2 component (dihydrolipoyllysine-residue acetyltransferase): HH214_05380.
- Alternative to steps 1-3: Pyruvate => Acetyl-CoA. Pyruvate + CoA + NAD+ <=> Acetyl-CoA + CO2 + NADH + H+ (R00209, EC 1.2.1.104). Catalysed by pyruvate dehydrogenase E1 component subunit alpha: pdhA; pyruvate dehydrogenase E1 component subunit beta: HH214_08470; dihydrolipoyl dehydrogenase: lpdA (HH214_17040), lpdA (HH214_18080); pyruvate dehydrogenase E2 component (dihydrolipoyllysine-residue acetyltransferase): HH214_05380.
(4) Enzyme N6-(dihydrolipoyl)lysine <=> Enzyme N6-(lipoyl)lysine. Enzyme N6-(dihydrolipoyl)lysine + NAD+ <=> Enzyme N6-(lipoyl)lysine + NADH + H+ (R07618, EC 1.8.1.4). Catalysed by dihydrolipoyl dehydrogenase: lpdA.

[Lipoic acid biosynthesis, plants and bacteria, octanoyl-ACP => dihydrolipoyl-E2/H (module M00881, complete in this genome)]
(1) Octanoyl-[acp] => [Lipoyl-carrier protein E2]-N6-octanoyl-L-lysine. Octanoyl-[acp] + Lipoyl-carrier protein E2 <=> [Lipoyl-carrier protein E2]-N6-octanoyl-L-lysine + Acyl-carrier protein (R12427, EC 2.3.1.181). Catalysed by lipoyl(octanoyl) transferase: lipB (HH214_15265).
(2) [Lipoyl-carrier protein E2]-N6-octanoyl-L-lysine => Enzyme N6-(dihydrolipoyl)lysine. [Lipoyl-carrier protein E2]-N6-octanoyl-L-lysine + [Fe-S] cluster scaffold protein carrying a [4Fe-4S]2+ cluster + 2 S-Adenosyl-L-methionine + 2 Reduced [2Fe-2S] ferredoxin + 8 H+ <=> Enzyme N6-(dihydrolipoyl)lysine + [Fe-S] cluster scaffold protein + 2 Hydrogen sulfide + 4 Fe2+ + 2 L-Methionine + 2 5'-Deoxyadenosine + 2 Oxidized [2Fe-2S] ferredoxin (R12423, EC 2.8.1.8). Catalysed by lipoyl synthase: lipA (HH214_13445).
(3) From the substrate of step 1: Octanoyl-[acp] => [Glycine cleavage system H]-N6-octanoyl-L-lysine. Octanoyl-[acp] + Glycine cleavage system H <=> [Glycine cleavage system H]-N6-octanoyl-L-lysine + Acyl-carrier protein (R12428, EC 2.3.1.181). Catalysed by lipoyl(octanoyl) transferase: lipB.
(4) [Glycine cleavage system H]-N6-octanoyl-L-lysine => Dihydrolipoylprotein. [Glycine cleavage system H]-N6-octanoyl-L-lysine + [Fe-S] cluster scaffold protein carrying a [4Fe-4S]2+ cluster + 2 S-Adenosyl-L-methionine + 2 Reduced [2Fe-2S] ferredoxin + 8 H+ <=> Dihydrolipoylprotein + [Fe-S] cluster scaffold protein + 2 Hydrogen sulfide + 4 Fe2+ + 2 L-Methionine + 2 5'-Deoxyadenosine + 2 Oxidized [2Fe-2S] ferredoxin (R12424, EC 2.8.1.8). Catalysed by lipoyl synthase: lipA.

[Glycine cleavage system (module M00621, complete in this genome)]
(1) Glycine + Lipoylprotein <=> [Protein]-S8-aminomethyldihydrolipoyllysine + CO2 (R03425, EC 1.4.4.2). Catalysed by glycine cleavage system P protein (glycine dehydrogenase): gcvP (HH214_08160).
(2) [Protein]-S8-aminomethyldihydrolipoyllysine + Tetrahydrofolate <=> Dihydrolipoylprotein + 5,10-Methylenetetrahydrofolate + Ammonia (R04125, EC 2.1.2.10). Catalysed by glycine cleavage system T protein (aminomethyltransferase): gcvT (HH214_11305).
(3) Dihydrolipoylprotein <=> Lipoylprotein. Dihydrolipoylprotein + NAD+ <=> Lipoylprotein + NADH + H+ (R03815, EC 1.8.1.4). Catalysed by dihydrolipoyl dehydrogenase: lpdA.
(4) From the substrate of step 2: Glycine + Tetrahydrofolate => Ammonia + 5,10-Methylenetetrahydrofolate. Glycine + Tetrahydrofolate + NAD+ <=> 5,10-Methylenetetrahydrofolate + Ammonia + CO2 + NADH + H+ (R01221, EC 1.4.1.27). Catalysed by glycine cleavage system P protein (glycine dehydrogenase): gcvP; dihydrolipoyl dehydrogenase: lpdA; glycine cleavage system T protein (aminomethyltransferase): gcvT; glycine cleavage system H protein: gcvH (HH214_11595).

[Further reactions]
- 2-Oxoglutarate + Thiamin diphosphate => 3-Carboxy-1-hydroxypropyl-ThPP. 2-Oxoglutarate + Thiamin diphosphate <=> 3-Carboxy-1-hydroxypropyl-ThPP + CO2 (R00621, EC 1.2.4.2). Catalysed by 2-oxoglutarate dehydrogenase E1 component: HH214_03210.
- 3-Carboxy-1-hydroxypropyl-ThPP + Enzyme N6-(lipoyl)lysine <=> [Dihydrolipoyllysine-residue succinyltransferase] S-succinyldihydrolipoyllysine + Thiamin diphosphate (R03316, EC 1.2.4.2). Catalysed by 2-oxoglutarate dehydrogenase E1 component: HH214_03210.
- [Dihydrolipoyllysine-residue succinyltransferase] S-glutaryldihydrolipoyllysine => Enzyme N6-(dihydrolipoyl)lysine + Glutaryl-CoA. Glutaryl-CoA + Enzyme N6-(dihydrolipoyl)lysine <=> CoA + [Dihydrolipoyllysine-residue succinyltransferase] S-glutaryldihydrolipoyllysine (R02571, EC 2.3.1.61). Catalysed by 2-oxoglutarate dehydrogenase E2 component (dihydrolipoamide succinyltransferase): odhB (HH214_03205), HH214_19165.
- [Dihydrolipoyllysine-residue succinyltransferase] S-succinyldihydrolipoyllysine => Succinyl-CoA + Enzyme N6-(dihydrolipoyl)lysine. Succinyl-CoA + Enzyme N6-(dihydrolipoyl)lysine <=> CoA + [Dihydrolipoyllysine-residue succinyltransferase] S-succinyldihydrolipoyllysine (R02570, EC 2.3.1.61). Catalysed by 2-oxoglutarate dehydrogenase E2 component (dihydrolipoamide succinyltransferase): odhB, HH214_19165.

[Modules complete in this genome]
- Glycine cleavage system (M00621)
- Pyruvate oxidation, pyruvate => acetyl-CoA (M00307)
- Lipoic acid biosynthesis, plants and bacteria, octanoyl-ACP => dihydrolipoyl-E2/H (M00881)
